# Two-component system - Capnocytophaga ochracea
KEGG pathway coc02020
Organism: Capnocytophaga ochracea (Prokaryotes > Bacteria > Bacteroidota > Capnocytophaga)
The steps and any description are KEGG's general ones. This genome's genes are matched to them by orthology.
Only part of this genome's gene assignments is listed here.
Class: Environmental Information Processing > Signal transduction

Two-component signal transduction systems enable bacteria to sense, respond, and adapt to changes in their environment or in their intracellular state. Each two-component system consists of a sensor protein-histidine kinase (HK) and a response regulator (RR). In the prototypical two-component pathway, the sensor HK phosphorylates its own conserved His residue in response to a signal(s) in the environment. Subsequently, the phosphoryl group of HK is transferred onto a specific Asp residue on the RR. The activated RR can then effect changes in cellular physiology, often by regulating gene expression. Two-component pathways thus often enable cells to sense and respond to stimuli by inducing changes in transcription.

Interactions and regulation (reference wiring, genes placed by orthology)
* Key: -> activation, -| inhibition, => induced expression, =| repressed expression, --- binding, -+- dissociation, ..> indirect effect, -/- lost interaction, ... state change.
* Orthophosphate is linked to Coch_0208 [phoR] (relation type not given)
* Coch_1136 [ssrB] => Coch_1136 [ssrB]

Genes
* Coch_1463: cytochrome bd ubiquinol oxidase subunit I [K00425; EC 7.1.1.7]
* Coch_1464: cytochrome bd ubiquinol oxidase subunit II [K00426; EC 7.1.1.7]
* Coch_0399: alkaline phosphatase [K01077; EC 3.1.3.1]
* Coch_2131: Cellulase [K01179; EC 3.2.1.4]
* Coch_0977: glutaminase [K01425; EC 3.5.1.2]
* Coch_0699: UDP-N-acetylglucosamine 2-epimerase [K01791; EC 5.1.3.14]
* Coch_0960: glutamine synthetase [K01915; EC 6.3.1.2]
* Coch_1938: chromosomal replication initiator protein [K02313]
* Coch_0403: RNA polymerase sigma-54 factor [K03092]
* Coch_0235: 5-hydroxyisourate hydrolase [K07127; EC 3.5.2.17]
* Coch_0208: two-component system, OmpR family, phosphate regulon sensor histidine kinase PhoR [K07636; EC 2.7.13.3]
* Coch_1482: two-component system, NtrC family, response regulator HydG [K07713]
* Coch_2133: zinc D-Ala-D-Ala dipeptidase [K08641; EC 3.4.13.22]
* Coch_0690: acid phosphatase (class A) [K09474; EC 3.1.3.2]
* Coch_1136: two-component system, LuxR family, secretion system response regulator SsrB [K14979]
* Coch_2170: low molecular weight protein-tyrosine phosphatase [K25307; EC 3.1.3.48]
